Organism: Arenaria interpres. Proteins placed by automatic annotation (unreviewed entries).

Sub-pathway: AMP from 3',5'-cyclic AMP
Step 1 of 1: 3',5'-cyclic-AMP phosphodiesterase (EC 3.1.4.53). Genes: Pde4b (AREINT_R08858, A0A7L0I092)
  3',5'-cyclic AMP + H2O = AMP + H(+) [RHEA:25277]

Pathway: 3',5'-cyclic AMP degradation (purine metabolism) in Arenaria interpres.
